One subsystem of ecModel_batch_curated (Yeast-Species-GEMs, ec_Komagataella_pastoris_GEM), a genome-scale metabolic model of Komagataella pastoris: 206 reactions and 18 genes (part 1 of 2).

1. 4PP-IP5 pyrophosphorylation to 4,5-PP2-IP4, EC 2.7.4.21
   4-diphospho-1D-myo-inositol pentakisphosphate + ATP + 2 H+ => 4,5-bis(diphospho)-1D-myo-inositol tetrakisphosphate + ADP + H2O  (cytoplasm)
   Genes: KCS1

2. 5-diphosphoinositol-1,2,3,4,6-pentakisphosphate synthase, EC 2.7.4.21
   ATP + H+ + myo-inositol hexakisphosphate => 5-diphospho-1D-myo-inositol pentakisphosphate + ADP  (cytoplasm)
   Genes: KCS1

3. 6PP-IP5 pyrophosphorylation to 5,6-PP2-IP4, EC 2.7.4.21
   6-diphospho-1D-myo-inositol pentakisphosphate + ATP + 2 H+ => 5,6-bis(diphospho)-1D-myo-inositol tetrakisphosphate + ADP + H2O  (cytoplasm)
   Genes: KCS1

4. diphosphoinositol-1,3,4,6-tetrakisphosphate synthase, EC 2.7.4.21
   ATP + 5 H+ + myo-inositol 1,3,4,5,6-pentakisphosphate + 2 phosphate => 5,6-bis(diphospho)-1D-myo-inositol tetrakisphosphate + ADP + 2 H2O  (cytoplasm)
   Genes: KCS1

5. phosphatidylinositol 4-kinase (1-16:0, 2-16:1), vacuolar membrane, EC 2.7.1.67
   1-phosphatidyl-1D-myo-inositol (1-16:0, 2-16:1) + ATP => H+ + ADP + 1-phosphatidyl-1D-myo-inositol 4-phosphate (1-16:0, 2-16:1)  (vacuolar membrane)
   Genes: LSB6

6. phosphatidylinositol 4-kinase (1-16:1, 2-16:1), vacuolar membrane, EC 2.7.1.67
   ATP + 1-phosphatidyl-1D-myo-inositol (1-16:1, 2-16:1) => H+ + ADP + 1-phosphatidyl-1D-myo-inositol 4-phosphate (1-16:1, 2-16:1)  (vacuolar membrane)
   Genes: LSB6

7. phosphatidylinositol 4-kinase (1-18:0, 2-16:1), vacuolar membrane, EC 2.7.1.67
   ATP + 1-phosphatidyl-1D-myo-inositol (1-18:0, 2-16:1) => H+ + ADP + 1-phosphatidyl-1D-myo-inositol 4-phosphate (1-18:0, 2-16:1)  (vacuolar membrane)
   Genes: LSB6

8. phosphatidylinositol 4-kinase (1-18:1, 2-16:1), vacuolar membrane, EC 2.7.1.67
   ATP + 1-phosphatidyl-1D-myo-inositol (1-18:1, 2-16:1) => H+ + ADP + 1-phosphatidyl-1D-myo-inositol 4-phosphate (1-18:1, 2-16:1)  (vacuolar membrane)
   Genes: LSB6

9. phosphatidylinositol 4-kinase (1-16:0, 2-18:1), vacuolar membrane, EC 2.7.1.67
   ATP + 1-phosphatidyl-1D-myo-inositol (1-16:0, 2-18:1) => H+ + ADP + 1-phosphatidyl-1D-myo-inositol 4-phosphate (1-16:0, 2-18:1)  (vacuolar membrane)
   Genes: LSB6

10. phosphatidylinositol 4-kinase (1-16:1, 2-18:1), vacuolar membrane, EC 2.7.1.67
   ATP + 1-phosphatidyl-1D-myo-inositol (1-16:1, 2-18:1) => H+ + ADP + 1-phosphatidyl-1D-myo-inositol 4-phosphate (1-16:1, 2-18:1)  (vacuolar membrane)
   Genes: LSB6

11. phosphatidylinositol 4-kinase (1-18:0, 2-18:1), vacuolar membrane, EC 2.7.1.67
   ATP + 1-phosphatidyl-1D-myo-inositol (1-18:0, 2-18:1) => H+ + ADP + 1-phosphatidyl-1D-myo-inositol 4-phosphate (1-18:0, 2-18:1)  (vacuolar membrane)
   Genes: LSB6

12. phosphatidylinositol 4-kinase (1-18:1, 2-18:1), vacuolar membrane, EC 2.7.1.67
   ATP + 1-phosphatidyl-1D-myo-inositol (1-18:1, 2-18:1) => H+ + ADP + 1-phosphatidyl-1D-myo-inositol 4-phosphate (1-18:1, 2-18:1)  (vacuolar membrane)
   Genes: LSB6

13. PI 4-P 5-kinase (1-16:0, 2-16:1), nucleus, EC 2.7.1.68
   ATP + 1-phosphatidyl-1D-myo-inositol 4-phosphate (1-16:0, 2-16:1) => ADP + H+ + 1-phosphatidyl-1D-myo-inositol 4,5-bisphosphate (1-16:0, 2-16:1)  (nucleus)
   Genes: MSS4

14. PI 4,5-P2 phospholipase C (1-16:0, 2-16:1), nucleus (No1)
   H2O [nucleus] + 1-phosphatidyl-1D-myo-inositol 4,5-bisphosphate (1-16:0, 2-16:1) [nucleus] + 3.2023e-07 prot_C4R8N7 [cytoplasm] => 1D-myo-inositol 1,4,5-trisphosphate [nucleus] + H+ [nucleus] + diglyceride (1-16:0, 2-16:1) [nucleus]
   Genes: PLC1

15. inositol-1,4,5-triphosphate 6-kinase, nucleus (No1)
   1D-myo-inositol 1,4,5-trisphosphate [nucleus] + ATP [nucleus] + H+ [nucleus] + 1.3323e-07 prot_C4QY08 [cytoplasm] => 1D-myo-inositol 1,4,5,6-tetrakisphosphate [nucleus] + ADP [nucleus]
   Genes: ARG82

16. inositol-1,4,5,6- tetrakisphosphate 3-kinase, nucleus (No1)
   1D-myo-inositol 1,4,5,6-tetrakisphosphate [nucleus] + ATP [nucleus] + H+ [nucleus] + 1.3323e-07 prot_C4QY08 [cytoplasm] => ADP [nucleus] + myo-inositol 1,3,4,5,6-pentakisphosphate [nucleus]
   Genes: ARG82

17. inositol-1,3,4,5,6-pentakisphosphate 2-kinase (No1)
   ATP [nucleus] + H+ [nucleus] + myo-inositol 1,3,4,5,6-pentakisphosphate [nucleus] + 0.00037844 prot_C4R542 [cytoplasm] => ADP [nucleus] + myo-inositol hexakisphosphate [nucleus]
   Genes: IPK1

18. inositol-1,4,5-trisphosphate 3-kinase, nucleus (No1)
   1D-myo-inositol 1,4,5-trisphosphate [nucleus] + ATP [nucleus] + H+ [nucleus] + 1.3323e-07 prot_C4QY08 [cytoplasm] => 1D-myo-inositol 1,3,4,5-tetrakisphosphate [nucleus] + ADP [nucleus]
   Genes: ARG82

19. inositol-1,3,4,5-triphosphate 6-kinase, nucleus (No1)
   1D-myo-inositol 1,3,4,5-tetrakisphosphate [nucleus] + ATP [nucleus] + H+ [nucleus] + 1.3323e-07 prot_C4QY08 [cytoplasm] => ADP [nucleus] + myo-inositol 1,3,4,5,6-pentakisphosphate [nucleus]
   Genes: ARG82

20. PI 4-P 5-kinase (1-16:1, 2-16:1), nucleus, EC 2.7.1.68
   ATP + 1-phosphatidyl-1D-myo-inositol 4-phosphate (1-16:1, 2-16:1) => ADP + H+ + 1-phosphatidyl-1D-myo-inositol 4,5-bisphosphate (1-16:1, 2-16:1)  (nucleus)
   Genes: MSS4

21. PI 4,5-P2 phospholipase C (1-16:1, 2-16:1), nucleus (No1)
   H2O [nucleus] + 1-phosphatidyl-1D-myo-inositol 4,5-bisphosphate (1-16:1, 2-16:1) [nucleus] + 3.2023e-07 prot_C4R8N7 [cytoplasm] => 1D-myo-inositol 1,4,5-trisphosphate [nucleus] + H+ [nucleus] + diglyceride (1-16:1, 2-16:1) [nucleus]
   Genes: PLC1

22. PI 4-P 5-kinase (1-18:0, 2-16:1), nucleus, EC 2.7.1.68
   ATP + 1-phosphatidyl-1D-myo-inositol 4-phosphate (1-18:0, 2-16:1) => ADP + H+ + 1-phosphatidyl-1D-myo-inositol 4,5-bisphosphate (1-18:0, 2-16:1)  (nucleus)
   Genes: MSS4

23. PI 4,5-P2 phospholipase C (1-18:0, 2-16:1), nucleus (No1)
   H2O [nucleus] + 1-phosphatidyl-1D-myo-inositol 4,5-bisphosphate (1-18:0, 2-16:1) [nucleus] + 3.2023e-07 prot_C4R8N7 [cytoplasm] => 1D-myo-inositol 1,4,5-trisphosphate [nucleus] + H+ [nucleus] + diglyceride (1-18:0, 2-16:1) [nucleus]
   Genes: PLC1

24. PI 4-P 5-kinase (1-18:1, 2-16:1), nucleus, EC 2.7.1.68
   ATP + 1-phosphatidyl-1D-myo-inositol 4-phosphate (1-18:1, 2-16:1) => ADP + H+ + 1-phosphatidyl-1D-myo-inositol 4,5-bisphosphate (1-18:1, 2-16:1)  (nucleus)
   Genes: MSS4

25. PI 4,5-P2 phospholipase C (1-18:1, 2-16:1), nucleus (No1)
   H2O [nucleus] + 1-phosphatidyl-1D-myo-inositol 4,5-bisphosphate (1-18:1, 2-16:1) [nucleus] + 3.2023e-07 prot_C4R8N7 [cytoplasm] => 1D-myo-inositol 1,4,5-trisphosphate [nucleus] + H+ [nucleus] + diglyceride (1-18:1, 2-16:1) [nucleus]
   Genes: PLC1

26. PI 4-P 5-kinase (1-16:0, 2-18:1), nucleus, EC 2.7.1.68
   ATP + 1-phosphatidyl-1D-myo-inositol 4-phosphate (1-16:0, 2-18:1) => ADP + H+ + 1-phosphatidyl-1D-myo-inositol 4,5-bisphosphate (1-16:0, 2-18:1)  (nucleus)
   Genes: MSS4

27. PI 4,5-P2 phospholipase C (1-16:0, 2-18:1), nucleus (No1)
   H2O [nucleus] + 1-phosphatidyl-1D-myo-inositol 4,5-bisphosphate (1-16:0, 2-18:1) [nucleus] + 3.2023e-07 prot_C4R8N7 [cytoplasm] => 1D-myo-inositol 1,4,5-trisphosphate [nucleus] + H+ [nucleus] + diglyceride (1-16:0, 2-18:1) [nucleus]
   Genes: PLC1

28. PI 4-P 5-kinase (1-16:1, 2-18:1), nucleus, EC 2.7.1.68
   ATP + 1-phosphatidyl-1D-myo-inositol 4-phosphate (1-16:1, 2-18:1) => ADP + H+ + 1-phosphatidyl-1D-myo-inositol 4,5-bisphosphate (1-16:1, 2-18:1)  (nucleus)
   Genes: MSS4

29. PI 4,5-P2 phospholipase C (1-16:1, 2-18:1), nucleus (No1)
   H2O [nucleus] + 1-phosphatidyl-1D-myo-inositol 4,5-bisphosphate (1-16:1, 2-18:1) [nucleus] + 3.2023e-07 prot_C4R8N7 [cytoplasm] => 1D-myo-inositol 1,4,5-trisphosphate [nucleus] + H+ [nucleus] + diglyceride (1-16:1, 2-18:1) [nucleus]
   Genes: PLC1

30. PI 4-P 5-kinase (1-18:0, 2-18:1), nucleus, EC 2.7.1.68
   ATP + 1-phosphatidyl-1D-myo-inositol 4-phosphate (1-18:0, 2-18:1) => ADP + H+ + 1-phosphatidyl-1D-myo-inositol 4,5-bisphosphate (1-18:0, 2-18:1)  (nucleus)
   Genes: MSS4

31. PI 4,5-P2 phospholipase C (1-18:0, 2-18:1), nucleus (No1)
   H2O [nucleus] + 1-phosphatidyl-1D-myo-inositol 4,5-bisphosphate (1-18:0, 2-18:1) [nucleus] + 3.2023e-07 prot_C4R8N7 [cytoplasm] => 1D-myo-inositol 1,4,5-trisphosphate [nucleus] + H+ [nucleus] + diglyceride (1-18:0, 2-18:1) [nucleus]
   Genes: PLC1

32. PI 4-P 5-kinase (1-18:1, 2-18:1), nucleus, EC 2.7.1.68
   ATP + 1-phosphatidyl-1D-myo-inositol 4-phosphate (1-18:1, 2-18:1) => ADP + H+ + 1-phosphatidyl-1D-myo-inositol 4,5-bisphosphate (1-18:1, 2-18:1)  (nucleus)
   Genes: MSS4

33. PI 4,5-P2 phospholipase C (1-18:1, 2-18:1), nucleus (No1)
   H2O [nucleus] + 1-phosphatidyl-1D-myo-inositol 4,5-bisphosphate (1-18:1, 2-18:1) [nucleus] + 3.2023e-07 prot_C4R8N7 [cytoplasm] => 1D-myo-inositol 1,4,5-trisphosphate [nucleus] + H+ [nucleus] + diglyceride (1-18:1, 2-18:1) [nucleus]
   Genes: PLC1

34. PI 3-P phosphatase (1-16:0, 2-16:1), ER membrane, EC 3.1.3.-
   H2O + 1-phosphatidyl-1D-myo-inositol 3-phosphate (1-16:0, 2-16:1) => phosphate + 1-phosphatidyl-1D-myo-inositol (1-16:0, 2-16:1)  (endoplasmic reticulum membrane)
   Genes: SAC1

35. PI 3-P phosphatase (1-16:1, 2-16:1), ER membrane, EC 3.1.3.-
   H2O + 1-phosphatidyl-1D-myo-inositol 3-phosphate (1-16:1, 2-16:1) => phosphate + 1-phosphatidyl-1D-myo-inositol (1-16:1, 2-16:1)  (endoplasmic reticulum membrane)
   Genes: SAC1

36. PI 3-P phosphatase (1-18:0, 2-16:1), ER membrane, EC 3.1.3.-
   H2O + 1-phosphatidyl-1D-myo-inositol 3-phosphate (1-18:0, 2-16:1) => phosphate + 1-phosphatidyl-1D-myo-inositol (1-18:0, 2-16:1)  (endoplasmic reticulum membrane)
   Genes: SAC1

37. PI 3-P phosphatase (1-18:1, 2-16:1), ER membrane, EC 3.1.3.-
   H2O + 1-phosphatidyl-1D-myo-inositol 3-phosphate (1-18:1, 2-16:1) => phosphate + 1-phosphatidyl-1D-myo-inositol (1-18:1, 2-16:1)  (endoplasmic reticulum membrane)
   Genes: SAC1

38. PI 3-P phosphatase (1-16:0, 2-18:1), ER membrane, EC 3.1.3.-
   H2O + 1-phosphatidyl-1D-myo-inositol 3-phosphate (1-16:0, 2-18:1) => phosphate + 1-phosphatidyl-1D-myo-inositol (1-16:0, 2-18:1)  (endoplasmic reticulum membrane)
   Genes: SAC1

39. PI 3-P phosphatase (1-16:1, 2-18:1), ER membrane, EC 3.1.3.-
   H2O + 1-phosphatidyl-1D-myo-inositol 3-phosphate (1-16:1, 2-18:1) => phosphate + 1-phosphatidyl-1D-myo-inositol (1-16:1, 2-18:1)  (endoplasmic reticulum membrane)
   Genes: SAC1

40. PI 3-P phosphatase (1-18:0, 2-18:1), ER membrane, EC 3.1.3.-
   H2O + 1-phosphatidyl-1D-myo-inositol 3-phosphate (1-18:0, 2-18:1) => phosphate + 1-phosphatidyl-1D-myo-inositol (1-18:0, 2-18:1)  (endoplasmic reticulum membrane)
   Genes: SAC1

41. PI 3-P phosphatase (1-18:1, 2-18:1), ER membrane, EC 3.1.3.-
   H2O + 1-phosphatidyl-1D-myo-inositol 3-phosphate (1-18:1, 2-18:1) => phosphate + 1-phosphatidyl-1D-myo-inositol (1-18:1, 2-18:1)  (endoplasmic reticulum membrane)
   Genes: SAC1

42. PI 3-P phosphatase (1-16:0, 2-16:1), Golgi membrane, EC 3.1.3.-
   H2O + 1-phosphatidyl-1D-myo-inositol 3-phosphate (1-16:0, 2-16:1) => phosphate + 1-phosphatidyl-1D-myo-inositol (1-16:0, 2-16:1)  (Golgi membrane)
   Genes: SAC1

43. PI 3-P phosphatase (1-16:1, 2-16:1), Golgi membrane, EC 3.1.3.-
   H2O + 1-phosphatidyl-1D-myo-inositol 3-phosphate (1-16:1, 2-16:1) => phosphate + 1-phosphatidyl-1D-myo-inositol (1-16:1, 2-16:1)  (Golgi membrane)
   Genes: SAC1

44. PI 3-P phosphatase (1-18:0, 2-16:1), Golgi membrane, EC 3.1.3.-
   H2O + 1-phosphatidyl-1D-myo-inositol 3-phosphate (1-18:0, 2-16:1) => phosphate + 1-phosphatidyl-1D-myo-inositol (1-18:0, 2-16:1)  (Golgi membrane)
   Genes: SAC1

45. PI 3-P phosphatase (1-18:1, 2-16:1), Golgi membrane, EC 3.1.3.-
   H2O + 1-phosphatidyl-1D-myo-inositol 3-phosphate (1-18:1, 2-16:1) => phosphate + 1-phosphatidyl-1D-myo-inositol (1-18:1, 2-16:1)  (Golgi membrane)
   Genes: SAC1

46. PI 3-P phosphatase (1-16:0, 2-18:1), Golgi membrane, EC 3.1.3.-
   H2O + 1-phosphatidyl-1D-myo-inositol 3-phosphate (1-16:0, 2-18:1) => phosphate + 1-phosphatidyl-1D-myo-inositol (1-16:0, 2-18:1)  (Golgi membrane)
   Genes: SAC1

47. PI 3-P phosphatase (1-16:1, 2-18:1), Golgi membrane, EC 3.1.3.-
   H2O + 1-phosphatidyl-1D-myo-inositol 3-phosphate (1-16:1, 2-18:1) => phosphate + 1-phosphatidyl-1D-myo-inositol (1-16:1, 2-18:1)  (Golgi membrane)
   Genes: SAC1

48. PI 3-P phosphatase (1-18:0, 2-18:1), Golgi membrane, EC 3.1.3.-
   H2O + 1-phosphatidyl-1D-myo-inositol 3-phosphate (1-18:0, 2-18:1) => phosphate + 1-phosphatidyl-1D-myo-inositol (1-18:0, 2-18:1)  (Golgi membrane)
   Genes: SAC1

49. PI 3-P phosphatase (1-18:1, 2-18:1), Golgi membrane, EC 3.1.3.-
   H2O + 1-phosphatidyl-1D-myo-inositol 3-phosphate (1-18:1, 2-18:1) => phosphate + 1-phosphatidyl-1D-myo-inositol (1-18:1, 2-18:1)  (Golgi membrane)
   Genes: SAC1

50. PI 4-P phosphatase (1-16:0, 2-16:1), Golgi membrane, EC 3.1.3.-
   H2O + 1-phosphatidyl-1D-myo-inositol 4-phosphate (1-16:0, 2-16:1) => phosphate + 1-phosphatidyl-1D-myo-inositol (1-16:0, 2-16:1)  (Golgi membrane)
   Genes: SAC1

51. PI 4-P phosphatase (1-16:1, 2-16:1), Golgi membrane, EC 3.1.3.-
   H2O + 1-phosphatidyl-1D-myo-inositol 4-phosphate (1-16:1, 2-16:1) => phosphate + 1-phosphatidyl-1D-myo-inositol (1-16:1, 2-16:1)  (Golgi membrane)
   Genes: SAC1

52. PI 4-P phosphatase (1-18:0, 2-16:1), Golgi membrane, EC 3.1.3.-
   H2O + 1-phosphatidyl-1D-myo-inositol 4-phosphate (1-18:0, 2-16:1) => phosphate + 1-phosphatidyl-1D-myo-inositol (1-18:0, 2-16:1)  (Golgi membrane)
   Genes: SAC1

53. PI 4-P phosphatase (1-18:1, 2-16:1), Golgi membrane, EC 3.1.3.-
   H2O + 1-phosphatidyl-1D-myo-inositol 4-phosphate (1-18:1, 2-16:1) => phosphate + 1-phosphatidyl-1D-myo-inositol (1-18:1, 2-16:1)  (Golgi membrane)
   Genes: SAC1

54. PI 4-P phosphatase (1-16:0, 2-18:1), Golgi membrane, EC 3.1.3.-
   H2O + 1-phosphatidyl-1D-myo-inositol 4-phosphate (1-16:0, 2-18:1) => phosphate + 1-phosphatidyl-1D-myo-inositol (1-16:0, 2-18:1)  (Golgi membrane)
   Genes: SAC1

55. PI 4-P phosphatase (1-16:1, 2-18:1), Golgi membrane, EC 3.1.3.-
   H2O + 1-phosphatidyl-1D-myo-inositol 4-phosphate (1-16:1, 2-18:1) => phosphate + 1-phosphatidyl-1D-myo-inositol (1-16:1, 2-18:1)  (Golgi membrane)
   Genes: SAC1

56. PI 4-P phosphatase (1-18:0, 2-18:1), Golgi membrane, EC 3.1.3.-
   H2O + 1-phosphatidyl-1D-myo-inositol 4-phosphate (1-18:0, 2-18:1) => phosphate + 1-phosphatidyl-1D-myo-inositol (1-18:0, 2-18:1)  (Golgi membrane)
   Genes: SAC1

57. PI 4-P phosphatase (1-18:1, 2-18:1), Golgi membrane, EC 3.1.3.-
   H2O + 1-phosphatidyl-1D-myo-inositol 4-phosphate (1-18:1, 2-18:1) => phosphate + 1-phosphatidyl-1D-myo-inositol (1-18:1, 2-18:1)  (Golgi membrane)
   Genes: SAC1

58. PI 3,5-P2 phosphatase (1-16:0, 2-16:1), cell envelope, EC 3.1.3.-, 3.1.3.36
   H2O + 1-phosphatidyl-1D-myo-inositol 3,5-bisphosphate (1-16:0, 2-16:1) => 1-phosphatidyl-1D-myo-inositol 3-phosphate (1-16:0, 2-16:1) + phosphate  (cell envelope)
   Genes: INP52 or INP53

59. PI 3-P phosphatase (1-16:0, 2-16:1), cell envelope, EC 3.1.3.-, 3.1.3.36
   H2O + 1-phosphatidyl-1D-myo-inositol 3-phosphate (1-16:0, 2-16:1) => 1-phosphatidyl-1D-myo-inositol (1-16:0, 2-16:1) + phosphate  (cell envelope)
   Genes: INP52 or INP53

60. phosphatidylinositol 4-kinase (1-16:0, 2-16:1), cell envelope, EC 2.7.1.67
   ATP + 1-phosphatidyl-1D-myo-inositol (1-16:0, 2-16:1) => H+ + ADP + 1-phosphatidyl-1D-myo-inositol 4-phosphate (1-16:0, 2-16:1)  (cell envelope)
   Genes: LSB6 or STT4

61. PI 4-P 5-kinase (1-16:0, 2-16:1), cell envelope, EC 2.7.1.68
   ATP + 1-phosphatidyl-1D-myo-inositol 4-phosphate (1-16:0, 2-16:1) => H+ + ADP + 1-phosphatidyl-1D-myo-inositol 4,5-bisphosphate (1-16:0, 2-16:1)  (cell envelope)
   Genes: MSS4

62. PI 4,5-P2 phosphatase (1-16:0, 2-16:1), cell envelope, EC 3.1.3.-, 3.1.3.36
   1-phosphatidyl-1D-myo-inositol 4,5-bisphosphate (1-16:0, 2-16:1) + H2O => 1-phosphatidyl-1D-myo-inositol 4-phosphate (1-16:0, 2-16:1) + phosphate  (cell envelope)
   Genes: INP51 or INP52 or INP53

63. PI 4-P phosphatase (1-16:0, 2-16:1), cell envelope, EC 3.1.3.-, 3.1.3.36
   1-phosphatidyl-1D-myo-inositol 4-phosphate (1-16:0, 2-16:1) + H2O => 1-phosphatidyl-1D-myo-inositol (1-16:0, 2-16:1) + phosphate  (cell envelope)
   Genes: INP52 or INP53

64. PI 3,5-P2 phosphatase (1-16:1, 2-16:1), cell envelope, EC 3.1.3.-, 3.1.3.36
   H2O + 1-phosphatidyl-1D-myo-inositol 3,5-bisphosphate (1-16:1, 2-16:1) => phosphate + 1-phosphatidyl-1D-myo-inositol 3-phosphate (1-16:1, 2-16:1)  (cell envelope)
   Genes: INP52 or INP53

65. PI 3-P phosphatase (1-16:1, 2-16:1), cell envelope, EC 3.1.3.-, 3.1.3.36
   H2O + 1-phosphatidyl-1D-myo-inositol 3-phosphate (1-16:1, 2-16:1) => 1-phosphatidyl-1D-myo-inositol (1-16:1, 2-16:1) + phosphate  (cell envelope)
   Genes: INP52 or INP53

66. phosphatidylinositol 4-kinase (1-16:1, 2-16:1), cell envelope, EC 2.7.1.67
   ATP + 1-phosphatidyl-1D-myo-inositol (1-16:1, 2-16:1) => H+ + ADP + 1-phosphatidyl-1D-myo-inositol 4-phosphate (1-16:1, 2-16:1)  (cell envelope)
   Genes: LSB6 or STT4

67. PI 4-P 5-kinase (1-16:1, 2-16:1), cell envelope, EC 2.7.1.68
   ATP + 1-phosphatidyl-1D-myo-inositol 4-phosphate (1-16:1, 2-16:1) => H+ + ADP + 1-phosphatidyl-1D-myo-inositol 4,5-bisphosphate (1-16:1, 2-16:1)  (cell envelope)
   Genes: MSS4

68. PI 4,5-P2 phosphatase (1-16:1, 2-16:1), cell envelope, EC 3.1.3.-, 3.1.3.36
   1-phosphatidyl-1D-myo-inositol 4,5-bisphosphate (1-16:1, 2-16:1) + H2O => 1-phosphatidyl-1D-myo-inositol 4-phosphate (1-16:1, 2-16:1) + phosphate  (cell envelope)
   Genes: INP51 or INP52 or INP53

69. PI 4-P phosphatase (1-16:1, 2-16:1), cell envelope, EC 3.1.3.-, 3.1.3.36
   1-phosphatidyl-1D-myo-inositol 4-phosphate (1-16:1, 2-16:1) + H2O => 1-phosphatidyl-1D-myo-inositol (1-16:1, 2-16:1) + phosphate  (cell envelope)
   Genes: INP52 or INP53

70. PI 3,5-P2 phosphatase (1-18:0, 2-16:1), cell envelope, EC 3.1.3.-, 3.1.3.36
   H2O + 1-phosphatidyl-1D-myo-inositol 3,5-bisphosphate (1-18:0, 2-16:1) => phosphate + 1-phosphatidyl-1D-myo-inositol 3-phosphate (1-18:0, 2-16:1)  (cell envelope)
   Genes: INP52 or INP53

71. PI 3-P phosphatase (1-18:0, 2-16:1), cell envelope, EC 3.1.3.-, 3.1.3.36
   H2O + 1-phosphatidyl-1D-myo-inositol 3-phosphate (1-18:0, 2-16:1) => 1-phosphatidyl-1D-myo-inositol (1-18:0, 2-16:1) + phosphate  (cell envelope)
   Genes: INP52 or INP53

72. phosphatidylinositol 4-kinase (1-18:0, 2-16:1), cell envelope, EC 2.7.1.67
   ATP + 1-phosphatidyl-1D-myo-inositol (1-18:0, 2-16:1) => H+ + ADP + 1-phosphatidyl-1D-myo-inositol 4-phosphate (1-18:0, 2-16:1)  (cell envelope)
   Genes: LSB6 or STT4

73. PI 4-P 5-kinase (1-18:0, 2-16:1), cell envelope, EC 2.7.1.68
   ATP + 1-phosphatidyl-1D-myo-inositol 4-phosphate (1-18:0, 2-16:1) => H+ + ADP + 1-phosphatidyl-1D-myo-inositol 4,5-bisphosphate (1-18:0, 2-16:1)  (cell envelope)
   Genes: MSS4

74. PI 4,5-P2 phosphatase (1-18:0, 2-16:1), cell envelope, EC 3.1.3.-, 3.1.3.36
   1-phosphatidyl-1D-myo-inositol 4,5-bisphosphate (1-18:0, 2-16:1) + H2O => 1-phosphatidyl-1D-myo-inositol 4-phosphate (1-18:0, 2-16:1) + phosphate  (cell envelope)
   Genes: INP51 or INP52 or INP53

75. PI 4-P phosphatase (1-18:0, 2-16:1), cell envelope, EC 3.1.3.-, 3.1.3.36
   1-phosphatidyl-1D-myo-inositol 4-phosphate (1-18:0, 2-16:1) + H2O => 1-phosphatidyl-1D-myo-inositol (1-18:0, 2-16:1) + phosphate  (cell envelope)
   Genes: INP52 or INP53

76. PI 3,5-P2 phosphatase (1-18:1, 2-16:1), cell envelope, EC 3.1.3.-, 3.1.3.36
   H2O + 1-phosphatidyl-1D-myo-inositol 3,5-bisphosphate (1-18:1, 2-16:1) => phosphate + 1-phosphatidyl-1D-myo-inositol 3-phosphate (1-18:1, 2-16:1)  (cell envelope)
   Genes: INP52 or INP53

77. PI 3-P phosphatase (1-18:1, 2-16:1), cell envelope, EC 3.1.3.-, 3.1.3.36
   H2O + 1-phosphatidyl-1D-myo-inositol 3-phosphate (1-18:1, 2-16:1) => 1-phosphatidyl-1D-myo-inositol (1-18:1, 2-16:1) + phosphate  (cell envelope)
   Genes: INP52 or INP53

78. phosphatidylinositol 4-kinase (1-18:1, 2-16:1), cell envelope, EC 2.7.1.67
   ATP + 1-phosphatidyl-1D-myo-inositol (1-18:1, 2-16:1) => H+ + ADP + 1-phosphatidyl-1D-myo-inositol 4-phosphate (1-18:1, 2-16:1)  (cell envelope)
   Genes: LSB6 or STT4

79. PI 4-P 5-kinase (1-18:1, 2-16:1), cell envelope, EC 2.7.1.68
   ATP + 1-phosphatidyl-1D-myo-inositol 4-phosphate (1-18:1, 2-16:1) => H+ + ADP + 1-phosphatidyl-1D-myo-inositol 4,5-bisphosphate (1-18:1, 2-16:1)  (cell envelope)
   Genes: MSS4

80. PI 4,5-P2 phosphatase (1-18:1, 2-16:1), cell envelope, EC 3.1.3.-, 3.1.3.36
   1-phosphatidyl-1D-myo-inositol 4,5-bisphosphate (1-18:1, 2-16:1) + H2O => 1-phosphatidyl-1D-myo-inositol 4-phosphate (1-18:1, 2-16:1) + phosphate  (cell envelope)
   Genes: INP51 or INP52 or INP53

81. PI 4-P phosphatase (1-18:1, 2-16:1), cell envelope, EC 3.1.3.-, 3.1.3.36
   1-phosphatidyl-1D-myo-inositol 4-phosphate (1-18:1, 2-16:1) + H2O => 1-phosphatidyl-1D-myo-inositol (1-18:1, 2-16:1) + phosphate  (cell envelope)
   Genes: INP52 or INP53

82. PI 3,5-P2 phosphatase (1-16:0, 2-18:1), cell envelope, EC 3.1.3.-, 3.1.3.36
   H2O + 1-phosphatidyl-1D-myo-inositol 3,5-bisphosphate (1-16:0, 2-18:1) => phosphate + 1-phosphatidyl-1D-myo-inositol 3-phosphate (1-16:0, 2-18:1)  (cell envelope)
   Genes: INP52 or INP53

83. PI 3-P phosphatase (1-16:0, 2-18:1), cell envelope, EC 3.1.3.-, 3.1.3.36
   H2O + 1-phosphatidyl-1D-myo-inositol 3-phosphate (1-16:0, 2-18:1) => 1-phosphatidyl-1D-myo-inositol (1-16:0, 2-18:1) + phosphate  (cell envelope)
   Genes: INP52 or INP53

84. phosphatidylinositol 4-kinase (1-16:0, 2-18:1), cell envelope, EC 2.7.1.67
   ATP + 1-phosphatidyl-1D-myo-inositol (1-16:0, 2-18:1) => H+ + ADP + 1-phosphatidyl-1D-myo-inositol 4-phosphate (1-16:0, 2-18:1)  (cell envelope)
   Genes: LSB6 or STT4

85. PI 4-P 5-kinase (1-16:0, 2-18:1), cell envelope, EC 2.7.1.68
   ATP + 1-phosphatidyl-1D-myo-inositol 4-phosphate (1-16:0, 2-18:1) => H+ + ADP + 1-phosphatidyl-1D-myo-inositol 4,5-bisphosphate (1-16:0, 2-18:1)  (cell envelope)
   Genes: MSS4

86. PI 4,5-P2 phosphatase (1-16:0, 2-18:1), cell envelope, EC 3.1.3.-, 3.1.3.36
   1-phosphatidyl-1D-myo-inositol 4,5-bisphosphate (1-16:0, 2-18:1) + H2O => 1-phosphatidyl-1D-myo-inositol 4-phosphate (1-16:0, 2-18:1) + phosphate  (cell envelope)
   Genes: INP51 or INP52 or INP53

87. PI 4-P phosphatase (1-16:0, 2-18:1), cell envelope, EC 3.1.3.-, 3.1.3.36
   1-phosphatidyl-1D-myo-inositol 4-phosphate (1-16:0, 2-18:1) + H2O => 1-phosphatidyl-1D-myo-inositol (1-16:0, 2-18:1) + phosphate  (cell envelope)
   Genes: INP52 or INP53

88. PI 3,5-P2 phosphatase (1-16:1, 2-18:1), cell envelope, EC 3.1.3.-, 3.1.3.36
   H2O + 1-phosphatidyl-1D-myo-inositol 3,5-bisphosphate (1-16:1, 2-18:1) => phosphate + 1-phosphatidyl-1D-myo-inositol 3-phosphate (1-16:1, 2-18:1)  (cell envelope)
   Genes: INP52 or INP53

89. PI 3-P phosphatase (1-16:1, 2-18:1), cell envelope, EC 3.1.3.-, 3.1.3.36
   H2O + 1-phosphatidyl-1D-myo-inositol 3-phosphate (1-16:1, 2-18:1) => 1-phosphatidyl-1D-myo-inositol (1-16:1, 2-18:1) + phosphate  (cell envelope)
   Genes: INP52 or INP53

90. phosphatidylinositol 4-kinase (1-16:1, 2-18:1), cell envelope, EC 2.7.1.67
   ATP + 1-phosphatidyl-1D-myo-inositol (1-16:1, 2-18:1) => H+ + ADP + 1-phosphatidyl-1D-myo-inositol 4-phosphate (1-16:1, 2-18:1)  (cell envelope)
   Genes: LSB6 or STT4

91. PI 4-P 5-kinase (1-16:1, 2-18:1), cell envelope, EC 2.7.1.68
   ATP + 1-phosphatidyl-1D-myo-inositol 4-phosphate (1-16:1, 2-18:1) => H+ + ADP + 1-phosphatidyl-1D-myo-inositol 4,5-bisphosphate (1-16:1, 2-18:1)  (cell envelope)
   Genes: MSS4

92. PI 4,5-P2 phosphatase (1-16:1, 2-18:1), cell envelope, EC 3.1.3.-, 3.1.3.36
   1-phosphatidyl-1D-myo-inositol 4,5-bisphosphate (1-16:1, 2-18:1) + H2O => 1-phosphatidyl-1D-myo-inositol 4-phosphate (1-16:1, 2-18:1) + phosphate  (cell envelope)
   Genes: INP51 or INP52 or INP53

93. PI 4-P phosphatase (1-16:1, 2-18:1), cell envelope, EC 3.1.3.-, 3.1.3.36
   1-phosphatidyl-1D-myo-inositol 4-phosphate (1-16:1, 2-18:1) + H2O => 1-phosphatidyl-1D-myo-inositol (1-16:1, 2-18:1) + phosphate  (cell envelope)
   Genes: INP52 or INP53

94. PI 3,5-P2 phosphatase (1-18:0, 2-18:1), cell envelope, EC 3.1.3.-, 3.1.3.36
   H2O + 1-phosphatidyl-1D-myo-inositol 3,5-bisphosphate (1-18:0, 2-18:1) => phosphate + 1-phosphatidyl-1D-myo-inositol 3-phosphate (1-18:0, 2-18:1)  (cell envelope)
   Genes: INP52 or INP53

95. PI 3-P phosphatase (1-18:0, 2-18:1), cell envelope, EC 3.1.3.-, 3.1.3.36
   H2O + 1-phosphatidyl-1D-myo-inositol 3-phosphate (1-18:0, 2-18:1) => 1-phosphatidyl-1D-myo-inositol (1-18:0, 2-18:1) + phosphate  (cell envelope)
   Genes: INP52 or INP53

96. phosphatidylinositol 4-kinase (1-18:0, 2-18:1), cell envelope, EC 2.7.1.67
   ATP + 1-phosphatidyl-1D-myo-inositol (1-18:0, 2-18:1) => H+ + ADP + 1-phosphatidyl-1D-myo-inositol 4-phosphate (1-18:0, 2-18:1)  (cell envelope)
   Genes: LSB6 or STT4

97. PI 4-P 5-kinase (1-18:0, 2-18:1), cell envelope, EC 2.7.1.68
   ATP + 1-phosphatidyl-1D-myo-inositol 4-phosphate (1-18:0, 2-18:1) => H+ + ADP + 1-phosphatidyl-1D-myo-inositol 4,5-bisphosphate (1-18:0, 2-18:1)  (cell envelope)
   Genes: MSS4

98. PI 4,5-P2 phosphatase (1-18:0, 2-18:1), cell envelope, EC 3.1.3.-, 3.1.3.36
   1-phosphatidyl-1D-myo-inositol 4,5-bisphosphate (1-18:0, 2-18:1) + H2O => 1-phosphatidyl-1D-myo-inositol 4-phosphate (1-18:0, 2-18:1) + phosphate  (cell envelope)
   Genes: INP51 or INP52 or INP53

99. PI 4-P phosphatase (1-18:0, 2-18:1), cell envelope, EC 3.1.3.-, 3.1.3.36
   1-phosphatidyl-1D-myo-inositol 4-phosphate (1-18:0, 2-18:1) + H2O => 1-phosphatidyl-1D-myo-inositol (1-18:0, 2-18:1) + phosphate  (cell envelope)
   Genes: INP52 or INP53

100. PI 3,5-P2 phosphatase (1-18:1, 2-18:1), cell envelope, EC 3.1.3.-, 3.1.3.36
   H2O + 1-phosphatidyl-1D-myo-inositol 3,5-bisphosphate (1-18:1, 2-18:1) => phosphate + 1-phosphatidyl-1D-myo-inositol 3-phosphate (1-18:1, 2-18:1)  (cell envelope)
   Genes: INP52 or INP53

101. PI 3-P phosphatase (1-18:1, 2-18:1), cell envelope, EC 3.1.3.-, 3.1.3.36
   H2O + 1-phosphatidyl-1D-myo-inositol 3-phosphate (1-18:1, 2-18:1) => 1-phosphatidyl-1D-myo-inositol (1-18:1, 2-18:1) + phosphate  (cell envelope)
   Genes: INP52 or INP53

102. phosphatidylinositol 4-kinase (1-18:1, 2-18:1), cell envelope, EC 2.7.1.67
   ATP + 1-phosphatidyl-1D-myo-inositol (1-18:1, 2-18:1) => H+ + ADP + 1-phosphatidyl-1D-myo-inositol 4-phosphate (1-18:1, 2-18:1)  (cell envelope)
   Genes: LSB6 or STT4

103. PI 4-P 5-kinase (1-18:1, 2-18:1), cell envelope, EC 2.7.1.68
   ATP + 1-phosphatidyl-1D-myo-inositol 4-phosphate (1-18:1, 2-18:1) => H+ + ADP + 1-phosphatidyl-1D-myo-inositol 4,5-bisphosphate (1-18:1, 2-18:1)  (cell envelope)
   Genes: MSS4

104. PI 4,5-P2 phosphatase (1-18:1, 2-18:1), cell envelope, EC 3.1.3.-, 3.1.3.36
   1-phosphatidyl-1D-myo-inositol 4,5-bisphosphate (1-18:1, 2-18:1) + H2O => 1-phosphatidyl-1D-myo-inositol 4-phosphate (1-18:1, 2-18:1) + phosphate  (cell envelope)
   Genes: INP51 or INP52 or INP53

105. PI 4-P phosphatase (1-18:1, 2-18:1), cell envelope, EC 3.1.3.-, 3.1.3.36
   1-phosphatidyl-1D-myo-inositol 4-phosphate (1-18:1, 2-18:1) + H2O => 1-phosphatidyl-1D-myo-inositol (1-18:1, 2-18:1) + phosphate  (cell envelope)
   Genes: INP52 or INP53

106. PI 3,5-P2 phosphatase (1-16:0, 2-16:1), cytoplasm, EC 3.1.3.-, 3.1.3.36
   H2O + 1-phosphatidyl-1D-myo-inositol 3,5-bisphosphate (1-16:0, 2-16:1) => phosphate + 1-phosphatidyl-1D-myo-inositol 3-phosphate (1-16:0, 2-16:1)  (cytoplasm)
   Genes: INP52 or INP53

107. PI 3-P phosphatase (1-16:0, 2-16:1), cytoplasm, EC 3.1.3.-, 3.1.3.36, 3.1.3.64
   H2O + 1-phosphatidyl-1D-myo-inositol 3-phosphate (1-16:0, 2-16:1) => phosphate + 1-phosphatidyl-1D-myo-inositol (1-16:0, 2-16:1)  (cytoplasm)
   Genes: YMR1 or INP52 or INP53

108. PI 3,5-P2 phosphatase (1-16:1, 2-16:1), cytoplasm, EC 3.1.3.-, 3.1.3.36
   H2O + 1-phosphatidyl-1D-myo-inositol 3,5-bisphosphate (1-16:1, 2-16:1) => phosphate + 1-phosphatidyl-1D-myo-inositol 3-phosphate (1-16:1, 2-16:1)  (cytoplasm)
   Genes: INP52 or INP53

109. PI 3-P phosphatase (1-16:1, 2-16:1), cytoplasm, EC 3.1.3.-, 3.1.3.36, 3.1.3.64
   H2O + 1-phosphatidyl-1D-myo-inositol 3-phosphate (1-16:1, 2-16:1) => phosphate + 1-phosphatidyl-1D-myo-inositol (1-16:1, 2-16:1)  (cytoplasm)
   Genes: YMR1 or INP52 or INP53

110. PI 3,5-P2 phosphatase (1-18:0, 2-16:1), cytoplasm, EC 3.1.3.-, 3.1.3.36
   H2O + 1-phosphatidyl-1D-myo-inositol 3,5-bisphosphate (1-18:0, 2-16:1) => phosphate + 1-phosphatidyl-1D-myo-inositol 3-phosphate (1-18:0, 2-16:1)  (cytoplasm)
   Genes: INP52 or INP53

111. PI 3-P phosphatase (1-18:0, 2-16:1), cytoplasm, EC 3.1.3.-, 3.1.3.36, 3.1.3.64
   H2O + 1-phosphatidyl-1D-myo-inositol 3-phosphate (1-18:0, 2-16:1) => phosphate + 1-phosphatidyl-1D-myo-inositol (1-18:0, 2-16:1)  (cytoplasm)
   Genes: YMR1 or INP52 or INP53

112. PI 3,5-P2 phosphatase (1-18:1, 2-16:1), cytoplasm, EC 3.1.3.-, 3.1.3.36
   H2O + 1-phosphatidyl-1D-myo-inositol 3,5-bisphosphate (1-18:1, 2-16:1) => phosphate + 1-phosphatidyl-1D-myo-inositol 3-phosphate (1-18:1, 2-16:1)  (cytoplasm)
   Genes: INP52 or INP53

113. PI 3-P phosphatase (1-18:1, 2-16:1), cytoplasm, EC 3.1.3.-, 3.1.3.36, 3.1.3.64
   H2O + 1-phosphatidyl-1D-myo-inositol 3-phosphate (1-18:1, 2-16:1) => phosphate + 1-phosphatidyl-1D-myo-inositol (1-18:1, 2-16:1)  (cytoplasm)
   Genes: YMR1 or INP52 or INP53

Subsystem: Phosphatidylinositol signaling system